Threonine and Lysine Metabolism in Desulfovibrio magneticus RS 1
Subsystem of EMBL GEMs Desulfovibrio magneticus RS 1, a genome-scale metabolic model of Desulfovibrio magneticus RS 1. It holds 12 reactions and 12 genes.
The model file names no subsystems; reactions are grouped by the subsystem or pathway that their identifiers have in BiGG, VMH, KEGG or MetaCyc, so a group may be only a fragment of its pathway.

- L-Aspartate + ATP ⇌ 4-Phospho-L-aspartate + ADP in the cytosol. Aspartate kinase (EC 2.7.2.4), encoded by WP_015860479.1.
- L-Aspartate 4-semialdehyde + NADP+ + Phosphate ⇌ 4-Phospho-L-aspartate + H+ + NADPH in the cytosol. Aspartate-semialdehyde dehydrogenase (EC 1.2.1.11), encoded by WP_015860301.1.
- L-Homoserine + NADP+ ⇌ L-Aspartate 4-semialdehyde + H+ + NADPH in the cytosol. Homoserine dehydrogenase (NADPH) (EC 1.1.1.3), encoded by WP_015861554.1.
- L-Aspartate 4-semialdehyde + Pyruvate → 2,3-Dihydrodipicolinate + H+ + 2 H2O in the cytosol. Dihydrodipicolinate synthase, encoded by WP_043600653.1.
- 2,3-Dihydrodipicolinate + H+ + NADPH → NADP+ + 2,3,4,5-Tetrahydrodipicolinate in the cytosol. Dihydrodipicolinate reductase (NADPH) (EC 1.3.1.26), encoded by WP_015860721.1.
- H2O + Succinyl-CoA + 2,3,4,5-Tetrahydrodipicolinate → CoA + N-Succinyl-2-L-amino-6-oxoheptanedioate in the cytosol. Tetrahydrodipicolinate succinylase (EC 2.3.1.117), encoded by WP_015862077.1.
- 2-Oxoglutarate + N-Succinyl-LL-2,6-diaminoheptanedioate ⇌ L-Glutamate + N-Succinyl-2-L-amino-6-oxoheptanedioate in the cytosol. Succinyldiaminopimelate transaminase (EC 2.6.1.17), encoded by WP_015860875.1 or WP_015861743.1.
- ATP + L-Homoserine → ADP + H+ + O-Phospho-L-homoserine in the cytosol. Homoserine kinase (EC 2.7.1.39), no gene assigned.
- H2O + O-Phospho-L-homoserine → Phosphate + L-Threonine in the cytosol. Threonine synthase (EC 4.2.3.1), encoded by WP_015861363.1.
- H2O + N-Succinyl-LL-2,6-diaminoheptanedioate → LL-2,6-Diaminoheptanedioate + Succinate in the cytosol. Succinyl-diaminopimelate desuccinylase (EC 3.5.1.18), no gene assigned.
- LL-2,6-Diaminoheptanedioate ⇌ Meso-2,6-Diaminoheptanedioate in the cytosol. Diaminopimelate epimerase (EC 5.1.1.7), encoded by WP_012749955.1.
- Meso-2,6-Diaminoheptanedioate + H+ → CO2 + L-Lysine in the cytosol. Diaminopimelate decarboxylase (EC 4.1.1.20), encoded by WP_015860798.1 or WP_015860805.1.

Genes: WP_015860301.1, WP_015860479.1, WP_015860798.1, WP_015860805.1, WP_012749955.1, WP_015860721.1, WP_043600653.1, WP_015861554.1, WP_015860875.1, WP_015861743.1, WP_015862077.1, WP_015861363.1